Glycerol degradation via glycerol kinase pathway in Moellerella wisconsensis ATCC 35017

Class: Polyol metabolism. Proteins placed by automatic annotation (unreviewed entries).

Sub-pathway: sn-glycerol 3-phosphate from glycerol
Step 1 of 1: glycerol kinase (EC 2.7.1.30). Genes: glpK (M992_0531, A0A0N1KIF2)
  glycerol + ATP = sn-glycerol 3-phosphate + ADP + H(+) [RHEA:21644]

Sub-pathway: glycerone phosphate from sn-glycerol 3-phosphate (anaerobic route)
Step 1 of 1: glycerol-3-phosphate dehydrogenase (EC 1.1.5.3). Genes: M992_0224 (A0A0N0Z9C8), glpB (M992_0223, A0A0N1KJ76)
  a quinone + sn-glycerol 3-phosphate = dihydroxyacetone phosphate + a quinol [RHEA:18977]
